Cholesterol metabolism in Dasyornis broadbenti

Class: Steroid metabolism. Proteins placed by automatic annotation (unreviewed entries).

Member: galactosylceramidase (EC 3.2.1.46); glucosylceramidase (EC 3.2.1.45). Genes: Gba_0 (DASBRO_R09842, A0A7K6HPZ3)
  a beta-D-galactosyl-(1<->1')-N-acylsphing-4-enine + H2O = D-galactose + an N-acylsphing-4-enine [RHEA:14297]
  cholesteryl 3-beta-D-glucoside + H2O = cholesterol + D-glucose [RHEA:11956]
  a beta-D-galactosyl-(1<->1')-N-acylsphing-4-enine + cholesterol = cholesteryl 3-beta-D-galactoside + an N-acylsphing-4-enine [RHEA:70235]
  1-(beta-D-galactosyl)-N-dodecanoylsphing-4-enine + cholesterol = cholesteryl 3-beta-D-galactoside + N-dodecanoylsphing-4-enine [RHEA:70255]
  beta-D-glucosyl-N-(9Z-octadecenoyl)-sphing-4E-enine + cholesterol = N-(9Z-octadecenoyl)-sphing-4-enine + cholesteryl 3-beta-D-glucoside [RHEA:58324]
  a beta-D-glucosyl-(1<->1')-N-acylsphing-4-enine + H2O = an N-acylsphing-4-enine + D-glucose [RHEA:13269]
  a beta-D-glucosyl-(1<->1')-N-acylsphing-4-enine + cholesterol = cholesteryl 3-beta-D-glucoside + an N-acylsphing-4-enine [RHEA:58264]
  beta-D-glucosyl-N-octanoylsphing-4E-enine + cholesterol = N-octanoylsphing-4-enine + cholesteryl 3-beta-D-glucoside [RHEA:70303]
  beta-D-glucosyl-(1<->1')-N-(15Z-tetracosenoyl)-sphing-4-enine + cholesterol = N-(15Z-tetracosenoyl)-sphing-4-enine + cholesteryl 3-beta-D-glucoside [RHEA:70315]
  a beta-D-xylosyl-(1<->1')-N-acylsphing-4-enine + cholesterol = cholesteryl 3-beta-D-xyloside + an N-acylsphing-4-enine [RHEA:70239]
  beta-D-xylosyl-(1<->1')-N-(9Z-octadecenoyl)-sphing-4-enine + cholesterol = cholesteryl 3-beta-D-xyloside + N-(9Z-octadecenoyl)-sphing-4-enine [RHEA:70251]
  beta-D-glucosyl-N-dodecanoylsphing-4-enine + cholesterol = N-dodecanoylsphing-4-enine + cholesteryl 3-beta-D-glucoside [RHEA:70307]
  beta-D-glucosyl-(1<->1)-N-octadecanoylsphing-4-enine + cholesterol = cholesteryl 3-beta-D-glucoside + N-octadecanoylsphing-4-enine [RHEA:70311]
Member: adrenodoxin-NADP(+) reductase (EC 1.18.1.6). Genes: Fdxr (DASBRO_R03149, A0A7K6ID24)
  2 reduced [adrenodoxin] + NADP(+) + H(+) = 2 oxidized [adrenodoxin] + NADPH [RHEA:42312]
Member: glucosylceramidase (EC 3.2.1.45); galactosylceramidase (EC 3.2.1.46). Genes: Gba_3 (DASBRO_R09849, A0A7K6HP57)
  a beta-D-glucosyl-(1<->1')-N-acylsphing-4-enine + cholesterol = cholesteryl 3-beta-D-glucoside + an N-acylsphing-4-enine [RHEA:58264]
  a beta-D-galactosyl-(1<->1')-N-acylsphing-4-enine + cholesterol = cholesteryl 3-beta-D-galactoside + an N-acylsphing-4-enine [RHEA:70235]
  beta-D-glucosyl-N-(9Z-octadecenoyl)-sphing-4E-enine + cholesterol = N-(9Z-octadecenoyl)-sphing-4-enine + cholesteryl 3-beta-D-glucoside [RHEA:58324]
  1-(beta-D-galactosyl)-N-dodecanoylsphing-4-enine + cholesterol = cholesteryl 3-beta-D-galactoside + N-dodecanoylsphing-4-enine [RHEA:70255]
  cholesteryl 3-beta-D-glucoside + H2O = cholesterol + D-glucose [RHEA:11956]
  a beta-D-glucosyl-(1<->1')-N-acylsphing-4-enine + H2O = an N-acylsphing-4-enine + D-glucose [RHEA:13269]
  a beta-D-galactosyl-(1<->1')-N-acylsphing-4-enine + H2O = D-galactose + an N-acylsphing-4-enine [RHEA:14297]
  beta-D-xylosyl-(1<->1')-N-(9Z-octadecenoyl)-sphing-4-enine + cholesterol = cholesteryl 3-beta-D-xyloside + N-(9Z-octadecenoyl)-sphing-4-enine [RHEA:70251]
  beta-D-glucosyl-N-dodecanoylsphing-4-enine + cholesterol = N-dodecanoylsphing-4-enine + cholesteryl 3-beta-D-glucoside [RHEA:70307]
  beta-D-glucosyl-(1<->1)-N-octadecanoylsphing-4-enine + cholesterol = cholesteryl 3-beta-D-glucoside + N-octadecanoylsphing-4-enine [RHEA:70311]
  a beta-D-xylosyl-(1<->1')-N-acylsphing-4-enine + cholesterol = cholesteryl 3-beta-D-xyloside + an N-acylsphing-4-enine [RHEA:70239]
  beta-D-glucosyl-N-octanoylsphing-4E-enine + cholesterol = N-octanoylsphing-4-enine + cholesteryl 3-beta-D-glucoside [RHEA:70303]
  beta-D-glucosyl-(1<->1')-N-(15Z-tetracosenoyl)-sphing-4-enine + cholesterol = N-(15Z-tetracosenoyl)-sphing-4-enine + cholesteryl 3-beta-D-glucoside [RHEA:70315]
Member: galactosylceramidase (EC 3.2.1.46); glucosylceramidase (EC 3.2.1.45). Genes: Gba_1 (DASBRO_R09843, A0A7K6HP96)
  beta-D-glucosyl-N-(9Z-octadecenoyl)-sphing-4E-enine + cholesterol = N-(9Z-octadecenoyl)-sphing-4-enine + cholesteryl 3-beta-D-glucoside [RHEA:58324]
  a beta-D-galactosyl-(1<->1')-N-acylsphing-4-enine + cholesterol = cholesteryl 3-beta-D-galactoside + an N-acylsphing-4-enine [RHEA:70235]
  1-(beta-D-galactosyl)-N-dodecanoylsphing-4-enine + cholesterol = cholesteryl 3-beta-D-galactoside + N-dodecanoylsphing-4-enine [RHEA:70255]
  a beta-D-galactosyl-(1<->1')-N-acylsphing-4-enine + H2O = D-galactose + an N-acylsphing-4-enine [RHEA:14297]
  a beta-D-glucosyl-(1<->1')-N-acylsphing-4-enine + cholesterol = cholesteryl 3-beta-D-glucoside + an N-acylsphing-4-enine [RHEA:58264]
  a beta-D-glucosyl-(1<->1')-N-acylsphing-4-enine + H2O = an N-acylsphing-4-enine + D-glucose [RHEA:13269]
  cholesteryl 3-beta-D-glucoside + H2O = cholesterol + D-glucose [RHEA:11956]
  beta-D-xylosyl-(1<->1')-N-(9Z-octadecenoyl)-sphing-4-enine + cholesterol = cholesteryl 3-beta-D-xyloside + N-(9Z-octadecenoyl)-sphing-4-enine [RHEA:70251]
  a beta-D-xylosyl-(1<->1')-N-acylsphing-4-enine + cholesterol = cholesteryl 3-beta-D-xyloside + an N-acylsphing-4-enine [RHEA:70239]
  beta-D-glucosyl-N-octanoylsphing-4E-enine + cholesterol = N-octanoylsphing-4-enine + cholesteryl 3-beta-D-glucoside [RHEA:70303]
  beta-D-glucosyl-(1<->1')-N-(15Z-tetracosenoyl)-sphing-4-enine + cholesterol = N-(15Z-tetracosenoyl)-sphing-4-enine + cholesteryl 3-beta-D-glucoside [RHEA:70315]
  beta-D-glucosyl-(1<->1)-N-octadecanoylsphing-4-enine + cholesterol = cholesteryl 3-beta-D-glucoside + N-octadecanoylsphing-4-enine [RHEA:70311]
  beta-D-glucosyl-N-dodecanoylsphing-4-enine + cholesterol = N-dodecanoylsphing-4-enine + cholesteryl 3-beta-D-glucoside [RHEA:70307]
Member: galactosylceramidase (EC 3.2.1.46); glucosylceramidase (EC 3.2.1.45). Genes: Gba_4 (DASBRO_R09850, A0A7K6HR07)
  a beta-D-galactosyl-(1<->1')-N-acylsphing-4-enine + cholesterol = cholesteryl 3-beta-D-galactoside + an N-acylsphing-4-enine [RHEA:70235]
  a beta-D-galactosyl-(1<->1')-N-acylsphing-4-enine + H2O = D-galactose + an N-acylsphing-4-enine [RHEA:14297]
  1-(beta-D-galactosyl)-N-dodecanoylsphing-4-enine + cholesterol = cholesteryl 3-beta-D-galactoside + N-dodecanoylsphing-4-enine [RHEA:70255]
  beta-D-glucosyl-N-(9Z-octadecenoyl)-sphing-4E-enine + cholesterol = N-(9Z-octadecenoyl)-sphing-4-enine + cholesteryl 3-beta-D-glucoside [RHEA:58324]
  a beta-D-glucosyl-(1<->1')-N-acylsphing-4-enine + cholesterol = cholesteryl 3-beta-D-glucoside + an N-acylsphing-4-enine [RHEA:58264]
  a beta-D-glucosyl-(1<->1')-N-acylsphing-4-enine + H2O = an N-acylsphing-4-enine + D-glucose [RHEA:13269]
  cholesteryl 3-beta-D-glucoside + H2O = cholesterol + D-glucose [RHEA:11956]
  a beta-D-xylosyl-(1<->1')-N-acylsphing-4-enine + cholesterol = cholesteryl 3-beta-D-xyloside + an N-acylsphing-4-enine [RHEA:70239]
  beta-D-xylosyl-(1<->1')-N-(9Z-octadecenoyl)-sphing-4-enine + cholesterol = cholesteryl 3-beta-D-xyloside + N-(9Z-octadecenoyl)-sphing-4-enine [RHEA:70251]
  beta-D-glucosyl-(1<->1)-N-octadecanoylsphing-4-enine + cholesterol = cholesteryl 3-beta-D-glucoside + N-octadecanoylsphing-4-enine [RHEA:70311]
  beta-D-glucosyl-N-dodecanoylsphing-4-enine + cholesterol = N-dodecanoylsphing-4-enine + cholesteryl 3-beta-D-glucoside [RHEA:70307]
  beta-D-glucosyl-N-octanoylsphing-4E-enine + cholesterol = N-octanoylsphing-4-enine + cholesteryl 3-beta-D-glucoside [RHEA:70303]
  beta-D-glucosyl-(1<->1')-N-(15Z-tetracosenoyl)-sphing-4-enine + cholesterol = N-(15Z-tetracosenoyl)-sphing-4-enine + cholesteryl 3-beta-D-glucoside [RHEA:70315]
Member: glucosylceramidase (EC 3.2.1.45); galactosylceramidase (EC 3.2.1.46). Genes: Gba_2 (DASBRO_R09848, A0A7K6HPM6)
  1-(beta-D-galactosyl)-N-dodecanoylsphing-4-enine + cholesterol = cholesteryl 3-beta-D-galactoside + N-dodecanoylsphing-4-enine [RHEA:70255]
  a beta-D-galactosyl-(1<->1')-N-acylsphing-4-enine + cholesterol = cholesteryl 3-beta-D-galactoside + an N-acylsphing-4-enine [RHEA:70235]
  a beta-D-glucosyl-(1<->1')-N-acylsphing-4-enine + H2O = an N-acylsphing-4-enine + D-glucose [RHEA:13269]
  beta-D-glucosyl-N-(9Z-octadecenoyl)-sphing-4E-enine + cholesterol = N-(9Z-octadecenoyl)-sphing-4-enine + cholesteryl 3-beta-D-glucoside [RHEA:58324]
  a beta-D-glucosyl-(1<->1')-N-acylsphing-4-enine + cholesterol = cholesteryl 3-beta-D-glucoside + an N-acylsphing-4-enine [RHEA:58264]
  a beta-D-galactosyl-(1<->1')-N-acylsphing-4-enine + H2O = D-galactose + an N-acylsphing-4-enine [RHEA:14297]
  cholesteryl 3-beta-D-glucoside + H2O = cholesterol + D-glucose [RHEA:11956]
  beta-D-xylosyl-(1<->1')-N-(9Z-octadecenoyl)-sphing-4-enine + cholesterol = cholesteryl 3-beta-D-xyloside + N-(9Z-octadecenoyl)-sphing-4-enine [RHEA:70251]
  beta-D-glucosyl-(1<->1)-N-octadecanoylsphing-4-enine + cholesterol = cholesteryl 3-beta-D-glucoside + N-octadecanoylsphing-4-enine [RHEA:70311]
  a beta-D-xylosyl-(1<->1')-N-acylsphing-4-enine + cholesterol = cholesteryl 3-beta-D-xyloside + an N-acylsphing-4-enine [RHEA:70239]
  beta-D-glucosyl-N-octanoylsphing-4E-enine + cholesterol = N-octanoylsphing-4-enine + cholesteryl 3-beta-D-glucoside [RHEA:70303]
  beta-D-glucosyl-(1<->1')-N-(15Z-tetracosenoyl)-sphing-4-enine + cholesterol = N-(15Z-tetracosenoyl)-sphing-4-enine + cholesteryl 3-beta-D-glucoside [RHEA:70315]
  beta-D-glucosyl-N-dodecanoylsphing-4-enine + cholesterol = N-dodecanoylsphing-4-enine + cholesteryl 3-beta-D-glucoside [RHEA:70307]
Other members. Genes: Star (DASBRO_R05201, A0A7K6HTP6)
